L-tryptophan degradation via kynurenine pathway in Coturnix japonica

Class: Amino-acid degradation. Proteins placed by automatic annotation (unreviewed entries).

Sub-pathway: L-kynurenine from L-tryptophan
Step 1 of 2: tryptophan 2,3-dioxygenase (EC 1.13.11.11). Genes: TDO2 (A0A8C2SL86)
  L-tryptophan + O2 = N-formyl-L-kynurenine [RHEA:24536]
Step 2 of 2: arylformamidase (EC 3.5.1.9). Genes: AFMID (A0A8C2UGH4)
  N-formyl-L-kynurenine + H2O = L-kynurenine + formate + H(+) [RHEA:13009]
